A KEGG organism pathway
Organism: Polaribacter cellanae (Prokaryotes > Bacteria > Bacteroidota > Polaribacter)
Genes are placed on KEGG's reference pathway by orthology. The organism may not use every step.
Only part of this genome's gene assignments is listed here.

Reactions
Delta7-Avenasterol => 5-Dehydroavenasterol. Delta7-Avenasterol + 2 Ferrocytochrome b5 + Oxygen + 2 H+ <=> 5-Dehydroavenasterol + 2 Ferricytochrome b5 + 2 H2O (R07486, EC 1.14.19.20). Catalysed by Delta7-sterol 5-desaturase: J3359_12245.
Episterol => 5-Dehydroepisterol. Episterol + 2 Ferrocytochrome b5 + Oxygen + 2 H+ <=> 5-Dehydroepisterol + 2 Ferricytochrome b5 + 2 H2O (R07491, EC 1.14.19.20). Catalysed by Delta7-sterol 5-desaturase: J3359_12245.
Lathosterol => 7-Dehydrocholesterol. Lathosterol + 2 Ferrocytochrome b5 + Oxygen + 2 H+ <=> 7-Dehydrocholesterol + 2 Ferricytochrome b5 + 2 H2O (R07215, EC 1.14.19.20). Catalysed by Delta7-sterol 5-desaturase: J3359_12245.
Episterol => 5,7,24(28)-Ergostatrienol. Episterol + 2 Ferrocytochrome b5 + Oxygen + 2 H+ <=> 5,7,24(28)-Ergostatrienol + 2 Ferricytochrome b5 + 2 H2O (R07505). Catalysed by Delta7-sterol 5-desaturase: J3359_12245.

Name of this pathway: Steroid biosynthesis - Polaribacter cellanae
KEGG pathway pcea00100
Class: Metabolism > Lipid metabolism
